Pyrimidine degradation in Yoonia vestfoldensis SMR4r

Genome GCF_002158905.1 (Alphaproteobacteria); 6 of 7 orthologous groups present.

- SsuD, Pyrimidine monooxygenase RutA (COG2141; EC 1.14.99.46): LOKVESSMR4R_RS09880 (WP_087207984.1, 385 aa), LOKVESSMR4R_RS12160 (WP_087208765.1, 371 aa)
  (1) uracil + FMNH2 + NADH + O2 = (Z)-3-ureidoacrylate + FMN + NAD(+) + H2O + H(+). (2) thymine + FMNH2 + NADH + O2 = (Z)-2-methylureidoacrylate + FMN + NAD(+) + H2O + H(+)
- PncA, Ureidoacrylate amidohydrolase (COG1335; EC 3.5.1.110): LOKVESSMR4R_RS12120 (WP_087208750.1, 210 aa), LOKVESSMR4R_RS14960 (WP_237331807.1, 204 aa), LOKVESSMR4R_RS16045 (WP_087210615.1, 206 aa), LOKVESSMR4R_RS16420 (WP_087210782.1, 196 aa)
  (1) (Z)-3-ureidoacrylate + H2O + H(+) = (Z)-3-aminoacrylate + NH4(+) + CO2. (2) (Z)-2-methylureidoacrylate + H2O + H(+) = (Z)-2-methylaminoacrylate + NH4(+) + CO2
- RidA, Enamine deaminase RidA (COG0251; EC 3.5.99.10): LOKVESSMR4R_RS06370 (WP_087206807.1, 116 aa), LOKVESSMR4R_RS09530 (WP_087207864.1, 131 aa), LOKVESSMR4R_RS14580 (WP_087209835.1, 153 aa), LOKVESSMR4R_RS19810 (WP_081508732.1, 143 aa), LOKVESSMR4R_RS19820 (WP_081508734.1, 115 aa)
  (1) 2-iminobutanoate + H2O = 2-oxobutanoate + NH4(+). (2) 2-iminopropanoate + H2O = pyruvate + NH4(+)
- NfnB, Malonic semialdehyde reductase (COG0778; EC 1.1.1.298): LOKVESSMR4R_RS00350 (WP_087205701.1, 226 aa), LOKVESSMR4R_RS02310 (WP_087206129.1, 192 aa), LOKVESSMR4R_RS12125 (WP_087208751.1, 199 aa)
  3-hydroxypropanoate + NADP(+) = 3-oxopropanoate + NADPH + H(+)
- YdfG, 3-hydroxy acid dehydrogenase (COG4221; 1.1.1.298;EC 1.1.1.381): LOKVESSMR4R_RS01055 (WP_087212314.1, 275 aa), LOKVESSMR4R_RS03490 (WP_087206327.1, 215 aa), LOKVESSMR4R_RS05645 (WP_087206680.1, 214 aa), LOKVESSMR4R_RS13850 (WP_087209477.1, 236 aa), LOKVESSMR4R_RS18670 (WP_087211969.1, 252 aa)
  3-hydroxypropanoate + NADP(+) = 3-oxopropanoate + NADPH + H(+); L-allo-threonine + NADP(+) = aminoacetone + CO2 + NADPH
- RutF, NADH-flavin reductase (COG1853; EC 1.5.1.42): LOKVESSMR4R_RS03465 (WP_087206322.1, 203 aa), LOKVESSMR4R_RS09890 (WP_087207988.1, 168 aa), LOKVESSMR4R_RS12175 (WP_087208771.1, 163 aa)
  FMNH2 + NAD(+) = FMN + NADH + 2 H(+)
Not found in this genome: UraA (COG2233)
